Organism: Citrus clementina
Source: MapMan bin assignment (PLAZA 5.0)

Genes assigned to this bin (15):
- Ciclev10031938m.g
- Ciclev10023475m.g
- LOC18051511 (ervatamin-B)
- LOC18042183 (probable Xaa-Pro aminopeptidase P)
- Ciclev10003332m.g
- LOC18031931 (probable isoaspartyl peptidase/L-asparaginase 3)
- LOC18037205 (probable Xaa-Pro aminopeptidase P)
- LOC18031276 (acylamino-acid-releasing enzyme)
- Ciclev10009972m.g
- LOC18047032 (putative threonine aspartase)
- Ciclev10010736m.g
- Ciclev10030102m.g
- LOC18048763 (prolyl endopeptidase)
- LOC18041355 (prolyl endopeptidase)
- LOC18051235 (low-temperature-induced cysteine proteinase)

MapMan bin: Enzyme classification > EC_3 hydrolases > EC_3.4 hydrolase acting on peptide bond (peptidase)
Identifier: 50.3.4
Parent bin: Enzyme classification > EC_3 hydrolases
